Organism: Morchella conica CCBAS932. Proteins placed by automatic annotation (unreviewed entries).

Sub-pathway: myo-inositol from D-glucose 6-phosphate
Step 1 of 2: inositol-3-phosphate synthase (EC 5.5.1.4). Genes: P167DRAFT_488195 (A0A3N4L2K7)
  D-glucose 6-phosphate = 1D-myo-inositol 3-phosphate [RHEA:10716]
Step 2 of 2: inositol-phosphate phosphatase (EC 3.1.3.25). Genes: P167DRAFT_491660 (A0A3N4KHN8)
  a myo-inositol phosphate + H2O = myo-inositol + phosphate [RHEA:24056]

Pathway: myo-inositol biosynthesis (polyol metabolism) in Morchella conica CCBAS932.
